One subsystem of EMBL GEMs Hydrogenoanaerobacterium saccharovorans CGMCC 1 5070, a genome-scale metabolic model of Hydrogenoanaerobacterium saccharovorans CGMCC 1 5070: 13 reactions and 16 genes.
The model file names no subsystems; reactions are grouped by the subsystem or pathway that their identifiers have in BiGG, VMH, KEGG or MetaCyc, so a group may be only a fragment of its pathway.

1. Aspartate kinase, EC 2.7.2.4
   L-Aspartate + ATP ⇌ 4-Phospho-L-aspartate + ADP  (cytosol)
   Genes: WP_092751795.1 or WP_092752740.1

2. L-allo-threonine dehydrogenase, EC 1.1.1.381
   L-Allo-threonine + NADP+ ⇌ L-2-Amino-3-oxobutanoate + H+ + NADPH  (cytosol)
   Genes: WP_092750719.1

3. Homoserine dehydrogenase (NADPH), EC 1.1.1.3
   L-Homoserine + NADP+ ⇌ L-Aspartate 4-semialdehyde + H+ + NADPH  (cytosol)
   Genes: WP_092752744.1

4. Dihydrodipicolinate synthase
   L-Aspartate 4-semialdehyde + Pyruvate → 2,3-Dihydrodipicolinate + H+ + 2 H2O  (cytosol)
   Genes: WP_092751791.1

5. Dihydrodipicolinate reductase (NADPH), EC 1.3.1.26
   2,3-Dihydrodipicolinate + H+ + NADPH → NADP+ + 2,3,4,5-Tetrahydrodipicolinate  (cytosol)
   Genes: WP_092751793.1

6. Tetrahydrodipicolinate succinylase, EC 2.3.1.117
   H2O + Succinyl-CoA + 2,3,4,5-Tetrahydrodipicolinate → CoA + N-Succinyl-2-L-amino-6-oxoheptanedioate  (cytosol)
   Genes: WP_092756355.1

7. Succinyldiaminopimelate transaminase, EC 2.6.1.17
   2-Oxoglutarate + N-Succinyl-LL-2,6-diaminoheptanedioate ⇌ L-Glutamate + N-Succinyl-2-L-amino-6-oxoheptanedioate  (cytosol)
   Genes: WP_092754240.1

8. Homoserine kinase, EC 2.7.1.39
   ATP + L-Homoserine → ADP + H+ + O-Phospho-L-homoserine  (cytosol)
   Genes: WP_092752742.1

9. Threonine synthase, EC 4.2.3.1
   H2O + O-Phospho-L-homoserine → Phosphate + L-Threonine  (cytosol)
   Genes: WP_092751231.1

10. Succinyl-diaminopimelate desuccinylase, EC 3.5.1.18
   H2O + N-Succinyl-LL-2,6-diaminoheptanedioate → LL-2,6-Diaminoheptanedioate + Succinate  (cytosol)
   Genes: WP_092753553.1 or WP_092753557.1

11. Diaminopimelate epimerase, EC 5.1.1.7
   LL-2,6-Diaminoheptanedioate ⇌ Meso-2,6-Diaminoheptanedioate  (cytosol)
   Genes: WP_092751287.1

12. Diaminopimelate decarboxylase, EC 4.1.1.20
   Meso-2,6-Diaminoheptanedioate + H+ → CO2 + L-Lysine  (cytosol)
   Genes: WP_092754428.1

13. Lysine decarboxylase, EC 4.1.1.18
   H+ + L-Lysine → 1,5-Diaminopentane + CO2  (cytosol)
   Genes: WP_092752642.1 or WP_092754579.1

Genes: WP_092751795.1, WP_092752740.1, WP_092750719.1, WP_092754428.1, WP_092751287.1, WP_092751793.1, WP_092751791.1, WP_092752744.1, WP_092752742.1, WP_092752642.1, WP_092754579.1, WP_092753553.1, WP_092753557.1, WP_092754240.1, WP_092756355.1, WP_092751231.1

Subsystem: Threonine and Lysine Metabolism